globo-series glycosphingolipids biosynthesis

Organism: Homo sapiens
Source: HumanCyc (gene list; steps from MetaCyc)
The source copy stores no step order; order and directions below are inferred from shared metabolites.

Reactions in order:
1. UDP-α-D-glucose + an N-acylsphingosine => a β-D-glucosyl-N-acylsphingosine + UDP + H+ (EC 2.4.1.80; CERAMIDE-GLUCOSYLTRANSFERASE-RXN)
   enzyme: ceramide glucosyltransferase, encoded by UGCG; located in membrane, endoplasmic reticulum, cytoplasm, extracellular space
2. UDP-α-D-galactose + a β-D-glucosyl-N-acylsphingosine => a lactosylceramide + H+ + UDP (EC 2.4.1.274; RXN-12119)
   enzyme: glucosylceramide β-1,4-galactosyltransferase, encoded by B4GALT6
3. UDP-α-D-galactose + a lactosylceramide => a globotriosylceramide + H+ + UDP (EC 2.4.1.228; 2.4.1.228-RXN)
   enzyme: lactosylceramide 4-α-galactosyltransferase, encoded by A4GALT; located in plasma membrane (sensu Animalia), Golgi apparatus
4. UDP-N-acetyl-α-D-galactosamine + a globotriosylceramide => a globotetraosylceramide + H+ + UDP (EC 2.4.1.79; 2.4.1.79-RXN)
   enzyme: globotriaosylceramide 3-β-N-acetylgalactosaminyltransferase, encoded by B3GALNT1; located in membrane, Golgi apparatus
5. UDP-α-D-galactose + a globotetraosylceramide => SSEA-3 + H+ + UDP (EC 2.4.1.-; RXN-18298)
   enzyme: globotetraosylceramide β-1,3-galactosyltransferase, encoded by B3GALT5
6. CMP-N-acetyl-β-neuraminate + SSEA-3 => SSEA-4 + CMP + H+ (EC 2.4.3.4; RXN-18299)
   enzyme: SSEA-3 α-2,3-sialyltransferase, encoded by ST3GAL2; located in membrane, Golgi apparatus
7. GDP-β-L-fucose + SSEA-3 => globo H + GDP + H+ (EC 2.4.1.-; RXN-18300)
   enzyme: SSEA-3 α-2-fucosyltransferase, encoded by FUT2; located in Golgi apparatus, Golgi membrane
   enzyme: SSEA-3 2-α-L-fucosyltransferase, encoded by FUT1; located in plasma membrane (sensu Animalia), Golgi apparatus
   follows step 5
8. UDP-N-acetyl-α-D-galactosamine + a globotetraosylceramide => Forssman globoside + H+ + UDP (EC 2.4.1.88; 2.4.1.88-RXN)
   enzyme: globoside α-1,3-N-acetylgalactosaminyltransferase, encoded by GBGT1; located in membrane
   follows step 4

Genes (9): UGCG, B4GALT6, A4GALT, B3GALNT1, B3GALT5, ST3GAL2, FUT2, FUT1, GBGT1

Identifier: PWY-7838
Synonyms: globoglycosphingolipids biosynthesis
Pathway class: Sphingolipid Biosynthesis
Part of: superpathway of glycosphingolipids biosynthesis
Expected taxonomic range: Metazoa
